L-valine biosynthesis in Maudiozyma saulgeensis

Class: Amino-acid biosynthesis. Proteins placed by automatic annotation (unreviewed entries).

Sub-pathway: L-valine from pyruvate
Step 1 of 4: acetolactate synthase (EC 2.2.1.6). Genes: KASA_0Q13992G (A0A1X7R046), KASA_0P03300G (A0A1X7R0Z1)
  2 pyruvate + H(+) = (2S)-2-acetolactate + CO2 [RHEA:25249]
Step 2 of 4: ketol-acid reductoisomerase (NADP(+)) (EC 1.1.1.86); ketol-acid reductoisomerase [NAD(P)(+)] (EC 1.1.1.383). Genes: KASA_0F00550G (A0A1X7RB07)
  (2R)-2,3-dihydroxy-3-methylbutanoate + NADP(+) = (2S)-2-acetolactate + NADPH + H(+) [RHEA:22068]
  (2R,3R)-2,3-dihydroxy-3-methylpentanoate + NADP(+) = (S)-2-ethyl-2-hydroxy-3-oxobutanoate + NADPH + H(+) [RHEA:13493]
Step 3 of 4: dihydroxy-acid dehydratase (EC 4.2.1.9). Genes: KASA_0Q00462G (A0A1X7QWX5)
  (2R,3R)-2,3-dihydroxy-3-methylpentanoate = (S)-3-methyl-2-oxopentanoate + H2O [RHEA:27694]
  (2R)-2,3-dihydroxy-3-methylbutanoate = 3-methyl-2-oxobutanoate + H2O [RHEA:24809]

Not placed at a step:
Other members. Genes: KASA_0J02827G (A0A1X7R8H2)
